AGORA2 Coprococcus eutactus ERR1203946: Citric acid cycle
Organism: Coprococcus eutactus ERR1203946
5 reactions and 6 genes.

1. fumarate reductase (FRD3), EC 1.3.99.1
   2-Demethylmenaquinol 8 + Fumarate => 2-Demethylmenaquinone 8 + Succinate  (cytosol)

2. fumarate reductase (FRD7), EC 1.3.99.1
   Fumarate + Ubiquinol-8 => Ubiquinone-8 + Succinate  (cytosol)

3. Fumarase (FUM), EC 4.2.1.2
   Fumarate + H2O <=> L-malate  (cytosol)
   Genes: ERR1203946.contigs.RAST.CDS.2224 or ERR1203946.contigs.RAST.CDS.2225

4. Oxaloacetate synthase, reversible (OAASr), EC 2.3.3.1, 2.3.3.3, 4.1.3.7
   Citrate + CoA + H+ <=> Acetyl-CoA + H2O + Oxaloacetate  (cytosol)
   Genes: ERR1203946.contigs.RAST.CDS.949 or ERR1203946.contigs.RAST.CDS.1141 or ERR1203946.contigs.RAST.CDS.695

5. phosphoenolpyruvate carboxykinase (PPCKr), EC 4.1.1.49
   ATP + Oxaloacetate <=> ADP + CO2 + Phosphoenolpyruvate  (cytosol)
   Genes: ERR1203946.contigs.RAST.CDS.1689

Genes: ERR1203946.contigs.RAST.CDS.2224, ERR1203946.contigs.RAST.CDS.2225, ERR1203946.contigs.RAST.CDS.949, ERR1203946.contigs.RAST.CDS.1141, ERR1203946.contigs.RAST.CDS.695, ERR1203946.contigs.RAST.CDS.1689